Molybdopterin biosynthesis in Halopseudomonas litoralis

Class: Cofactor biosynthesis. Proteins placed by automatic annotation (unreviewed entries).

Member: molybdopterin synthase (EC 2.8.1.12). Genes: SAMN05216198_3197 (A0A1H1W8L7)
  2 [molybdopterin-synthase sulfur-carrier protein]-C-terminal-Gly-aminoethanethioate + cyclic pyranopterin phosphate + H2O = molybdopterin + 2 [molybdopterin-synthase sulfur-carrier protein]-C-terminal Gly-Gly + 2 H(+) [RHEA:26333]
Member: molybdopterin molybdotransferase (EC 2.10.1.1). Genes: SAMN05216198_3191 (A0A1H1W8F3), SAMN05216198_3198 (A0A1H1W8P9)
  adenylyl-molybdopterin + molybdate = Mo-molybdopterin + AMP + H(+) [RHEA:35047]
Member: GTP 3',8-cyclase (EC 4.1.99.22). Genes: moaA (SAMN05216198_3193, A0A1H1WA86)
  GTP + AH2 + S-adenosyl-L-methionine = (8S)-3',8-cyclo-7,8-dihydroguanosine 5'-triphosphate + 5'-deoxyadenosine + L-methionine + A + H(+) [RHEA:49576]
Member: cyclic pyranopterin monophosphate synthase (EC 4.6.1.17). Genes: moaC (SAMN05216198_3195, A0A1H1W8F7)
  (8S)-3',8-cyclo-7,8-dihydroguanosine 5'-triphosphate = cyclic pyranopterin phosphate + diphosphate [RHEA:49580]
Other members. Genes: SAMN05216198_3192 (A0A1H1W971)
